Isopentenyl diphosphate biosynthesis via mevalonate pathway in Rhodinocichla rosea

Class: Isoprenoid biosynthesis. Proteins placed by automatic annotation (unreviewed entries).

Other members. Genes: Pmvk (RHOROS_R14379, A0A7K8S644)
